Organism: Amycolatopsis endophytica. Proteins placed by automatic annotation (unreviewed entries).

Sub-pathway: spermidine from putrescine
Step 1 of 1: spermidine synthase (EC 2.5.1.16). Genes: speE (HNR02_003856, A0A853B5L9)
  S-adenosyl 3-(methylsulfanyl)propylamine + putrescine = S-methyl-5'-thioadenosine + spermidine + H(+) [RHEA:12721]

Pathway: spermidine biosynthesis (amine and polyamine biosynthesis) in Amycolatopsis endophytica.
